External stimuli response > pathogen > defense mechanisms > systemic acquired resistance (SAR) > regulatory protein (SNI1)
Elaeis guineensis, MapMan bin assignment (PLAZA 5.0)

Identifier: 26.9.3.1.3
Parent bin: External stimuli response > pathogen > defense mechanisms > systemic acquired resistance (SAR)

Genes assigned to this bin (1):
- p5.00_sc00001_p0541
